C4 photosynthetic carbon assimilation cycle, PEPCK type

Organism: Zea mays B73
Source: MaizeGDB_E2P2_B73 E2P2 pathway table (computationally predicted pathway/genome database)

Reaction steps:
1. pyruvate + L-glutamate <=> L-alanine + 2-oxoglutarate (EC 2.6.1.2; ALANINE-AMINOTRANSFERASE-RXN)
   enzyme: alanine transaminase, encoded by Zm00001eb028030, Zm00001eb085390, Zm00001eb109370, Zm00001eb118240, Zm00001eb223670, Zm00001eb223680, Zm00001eb313780, Zm00001eb327530, Zm00001eb333090
   follows step 3
2. L-alanine => L-alanine [out] (TRANS-RXN-399)
   no enzyme is linked to this step in the database
3. 2-oxoglutarate + L-alanine <=> L-glutamate + pyruvate (EC 2.6.1.2; RXN-13698)
   enzyme: alanine transaminase, encoded by Zm00001eb028030, Zm00001eb085390, Zm00001eb109370, Zm00001eb118240, Zm00001eb223670, Zm00001eb223680, Zm00001eb313780, Zm00001eb327530, Zm00001eb333090
   follows step 1
4. pyruvate + phosphate + ATP <=> H+ + phosphoenolpyruvate + AMP + diphosphate (EC 2.7.9.1; PYRUVATEORTHOPHOSPHATE-DIKINASE-RXN)
   enzyme: pyruvate, phosphate dikinase, encoded by Zm00001eb287740, Zm00001eb287770, Zm00001eb349810
5. phosphoenolpyruvate => phosphoenolpyruvate [out] (TRANS-RXN-400)
   no enzyme is linked to this step in the database
6. phosphoenolpyruvate + hydrogen carbonate => phosphate + oxaloacetate (EC 4.1.1.31; PEPCARBOX-RXN)
   enzyme: phosphoenolpyruvate carboxylase, encoded by Zm00001eb101960, Zm00001eb126420, Zm00001eb204600, Zm00001eb238670, Zm00001eb309660, Zm00001eb346640, Zm00001eb370590, Zm00001eb383680, Zm00001eb419330, Zm00001eb428710
   follows step 4
7. oxaloacetate + L-glutamate <=> L-aspartate + 2-oxoglutarate (EC 2.6.1.1; ASPAMINOTRANS-RXN)
   enzyme: aspartate transaminase, encoded by Zm00001eb146400, Zm00001eb152450, Zm00001eb238900, Zm00001eb257910, Zm00001eb348660
   follows step 9
8. L-aspartate => L-aspartate [out] (TRANS-RXN-373)
   no enzyme is linked to this step in the database
9. L-aspartate + 2-oxoglutarate <=> L-glutamate + oxaloacetate (EC 2.6.1.1; RXN-13697)
   enzyme: aspartate transaminase, encoded by Zm00001eb146400, Zm00001eb152450, Zm00001eb238900, Zm00001eb257910, Zm00001eb348660
   follows step 7
10. H+ + NADPH + oxaloacetate <=> (S)-malate + NADP+ (EC 1.1.1.82; MALATE-DEHYDROGENASE-NADP+-RXN)
   enzyme: malate dehydrogenase (NADP(+)), encoded by Zm00001eb038930
   follows step 6
11. (S)-malate => (S)-malate [out] (TRANS-RXN-374)
   no enzyme is linked to this step in the database
12. (S)-malate + NADP+ => pyruvate + CO2 + NADPH (EC 1.1.1.40; MALIC-NADP-RXN)
   enzyme: malate dehydrogenase (oxaloacetate-decarboxylating) (NADP(+)), encoded by Zm00001eb000560, Zm00001eb038930, Zm00001eb059410, Zm00001eb089330, Zm00001eb121470, Zm00001eb137080, Zm00001eb143650, Zm00001eb154490, Zm00001eb169830, Zm00001eb283570, Zm00001eb285890, Zm00001eb349990, Zm00001eb371140, Zm00001eb401670
   follows step 10
13. oxaloacetate + ATP <=> CO2 + phosphoenolpyruvate + ADP (EC 4.1.1.49; PEPCARBOXYKIN-RXN)
   enzyme: phosphoenolpyruvate carboxykinase (ATP), encoded by Zm00001eb011080, Zm00001eb201380, Zm00001eb258360, Zm00001eb333390, Zm00001eb333420, Zm00001eb341760, Zm00001eb398370, Zm00001eb429910
   follows step 9, 6
14. CO2 + H2O <=> hydrogen carbonate + H+ (EC 4.2.1.1; RXN0-5224)
   enzyme: carbonic anhydrase, encoded by Zm00001eb037940, Zm00001eb037950, Zm00001eb083840, Zm00001eb092650, Zm00001eb100420, Zm00001eb101050, Zm00001eb158800, Zm00001eb158810, Zm00001eb176620, Zm00001eb197090, Zm00001eb315340, Zm00001eb388490
   follows step 12

Genes (61): Zm00001eb028030, Zm00001eb085390, Zm00001eb109370, Zm00001eb118240, Zm00001eb223670, Zm00001eb223680, Zm00001eb313780, Zm00001eb327530, Zm00001eb333090, Zm00001eb287740, Zm00001eb287770, Zm00001eb349810, Zm00001eb101960, Zm00001eb126420, Zm00001eb204600, Zm00001eb238670, Zm00001eb309660, Zm00001eb346640, Zm00001eb370590, Zm00001eb383680, Zm00001eb419330, Zm00001eb428710, Zm00001eb146400, Zm00001eb152450, Zm00001eb238900, Zm00001eb257910, Zm00001eb348660, Zm00001eb038930, Zm00001eb000560, Zm00001eb059410, Zm00001eb089330, Zm00001eb121470, Zm00001eb137080, Zm00001eb143650, Zm00001eb154490, Zm00001eb169830, Zm00001eb283570, Zm00001eb285890, Zm00001eb349990, Zm00001eb371140, Zm00001eb401670, Zm00001eb011080, Zm00001eb201380, Zm00001eb258360, Zm00001eb333390, Zm00001eb333420, Zm00001eb341760, Zm00001eb398370, Zm00001eb429910, Zm00001eb037940, Zm00001eb037950, Zm00001eb083840, Zm00001eb092650, Zm00001eb100420, Zm00001eb101050, Zm00001eb158800, Zm00001eb158810, Zm00001eb176620, Zm00001eb197090, Zm00001eb315340, Zm00001eb388490

Identifier: PWY-7117
Synonyms: C4 photosynthesis, PEPCK type
Pathway class: Photosynthesis
Expected taxonomic range: Magnoliopsida; Poaceae
Expected taxonomic range: Poaceae
References: PMID 17337522, 8215437, 20188622

Summary (from the reference record of this pathway):
RUBISCO (ribulose bisphosphate carboxylase/oxygenase) has both carboxylase (photosynthetic CO2 fixation) and oxygenase (photorespiration) activities. The carboxylase activity requires high CO2/O2 ratio to fix CO2, whereas the oxygenase activity acts at a decreased CO2/O2 ratio. At the time when RUBISCO first evolved, atmospheric CO2 concentration was very high and favored its carboxylase activity. However, later in evolution, atmospheric O2 began to rise and RUBISCO's oxygenase activity increased while carboxylase activity decreased. At current CO2 levels, photorespiration can reduce photosynthesis by more than 40%. C4 plants have evolved to respond to lowered CO2 level. The C4 photosynthetic carbon assimilation cycle depends on a specific Kranz anatomy to transport CO2 from the mesophyll cells to bundle sheath cells via C4 acids. Once inside the bundle sheath cells, CO2 is released from the C4 acids and thus generates a much higher concentration of CO2 to achieve a suppression of photorespiration and maximization of photosynthesis. There are at least three variations of the C4 photosynthetic carbon assimilation cycle in plants, namely the NADP-ME, NAD-ME, or PEPCK type. The major difference between the NADP- and NAD-ME types is the cosubstrate (NADP v.s. NAD) used by the malic enzyme that releases CO2 from malate. The PEPCK type employs a phosphoenolpyruvate carboxykinase to release CO2 from the C4 acid oxaloacetate (OAA). Depicted here is the PEPCK (phosphoenolpyruvate carboxykinase) variant. Note that the pathway spans two cell types, mesophyll and bundle sheath. The initial CO2 fixation occurs in the mesophyll cells in the form of OAA which is subsequently converted to aspartate. Aspartate enters the bundle sheath cells and is converted to back to OAA. Inside the bundle sheathe cells CO2 is released from OAA by PEPCK. Pyruvate reenters the mesophyll cells and replenishes phosphoenolpyruvate. While not all OAAs initially formed in the mesophyll cells following carbon fixation are converted to aspartate. Some are converted to malate. Malate enters the bundle sheath cells and releases CO2 by a malic enzyme, similar to the NAD-ME C4 pathway. The major reason for a NAD-ME portion of C4 pathway in the PEPCK type is to provide NADH in the bundle sheath cells [PMID 20188622]. NADH can be used for the production of ATP that is required to drive the PEPCK reaction.
